Wybutosine-tRNA(Phe) biosynthesis in Aspergillus fumigatiaffinis

Class: tRNA modification. Proteins placed by automatic annotation (unreviewed entries).

Member: tRNA 4-demethylwyosine synthase (AdoMet-dependent) (EC 4.1.3.44). Genes: CNMCM6805_009302 (A0A8H4HHL3)
  N(1)-methylguanosine(37) in tRNA(Phe) + pyruvate + S-adenosyl-L-methionine = 4-demethylwyosine(37) in tRNA(Phe) + 5'-deoxyadenosine + L-methionine + CO2 + H2O [RHEA:36347]
Member: tRNA(Phe) (4-demethylwyosine(37)-C(7)) aminocarboxypropyltransferase (EC 2.5.1.114). Genes: CNMCM6805_001127 (A0A8H4GMG2)
  4-demethylwyosine(37) in tRNA(Phe) + S-adenosyl-L-methionine = 4-demethyl-7-[(3S)-3-amino-3-carboxypropyl]wyosine(37) in tRNA(Phe) + S-methyl-5'-thioadenosine + H(+) [RHEA:36355]
Member: tRNA(Phe) [7-(3-amino-3-carboxypropyl)wyosine(37)-O]-methyltransferase (EC 2.1.1.290); tRNA(Phe) {7-[3-amino-3-(methoxycarbonyl)propyl]wyosine(37)-N}-methoxycarbonyltransferase (EC 2.3.1.231). Genes: CNMCM6805_001129 (A0A8H4GWQ0)
  7-[(3S)-3-amino-3-carboxypropyl]wyosine(37) in tRNA(Phe) + S-adenosyl-L-methionine = 7-[(3S)-(3-amino-3-methoxycarbonyl)propyl]wyosine(37) in tRNA(Phe) + S-adenosyl-L-homocysteine [RHEA:36903]
  7-[(3S)-(3-amino-3-methoxycarbonyl)propyl]wyosine(37) in tRNA(Phe) + S-adenosyl-L-methionine + CO2 = wybutosine(37) in tRNA(Phe) + S-adenosyl-L-homocysteine + 2 H(+) [RHEA:37119]
